# Fructose and mannose metabolism - Rhizobium ruizarguesonis
KEGG pathway rrg00051
Organism: Rhizobium ruizarguesonis (Prokaryotes > Bacteria > Alphaproteobacteria > Rhizobium)
Projected from a reference pathway through KEGG orthologs, so not all of it need apply to this organism.
Class: Metabolism > Carbohydrate metabolism

GDP-L-Fuc biosynthesis, GDP-Man => GDP-L-Fuc (module M01016, complete in this genome)
1. GDP-mannose => GDP-4-dehydro-6-deoxy-D-mannose. GDP-mannose <=> GDP-4-dehydro-6-deoxy-D-mannose + H2O (R00888, EC 4.2.1.47). Catalysed by GDPmannose 4,6-dehydratase: gmd (J3P73_04750), J3P73_04780, gmd (J3P73_32285).
2. GDP-4-dehydro-6-deoxy-D-mannose => GDP-L-fucose. GDP-L-fucose + NADP+ <=> GDP-4-dehydro-6-deoxy-D-mannose + NADPH + H+ (R05692, EC 1.1.1.271). Catalysed by GDP-L-fucose synthase: J3P73_04745, J3P73_32280.

Further reactions
* D-Mannose 1-phosphate => GDP-mannose. GTP + D-Mannose 1-phosphate <=> Diphosphate + GDP-mannose (R00885, EC 2.7.7.13). Catalysed by mannose-1-phosphate guanylyltransferase: J3P73_18935.
* D-Fructose => D-Fructose 6-phosphate. ATP + D-Fructose <=> ADP + D-Fructose 6-phosphate (R00760, EC 2.7.1.4). Catalysed by fructokinase: J3P73_02855.
* D-Fructose 6-phosphate <=> D-Fructose 1,6-bisphosphate. Diphosphate + D-Fructose 6-phosphate <=> Orthophosphate + D-Fructose 1,6-bisphosphate (R00764, EC 2.7.1.90). Catalysed by diphosphate-dependent phosphofructokinase: J3P73_16975.
* D-Fructose 1,6-bisphosphate <=> D-Glyceraldehyde 3-phosphate. D-Fructose 1,6-bisphosphate <=> Glycerone phosphate + D-Glyceraldehyde 3-phosphate (R01068, EC 4.1.2.13). Catalysed by fructose-bisphosphate aldolase, class I: J3P73_20715; fructose-bisphosphate aldolase, class II: J3P73_24940; fructose-bisphosphate aldolase, class I: J3P73_24630.
* D-Glyceraldehyde 3-phosphate <=> Glycerone phosphate (R01015, EC 5.3.1.1). Catalysed by triosephosphate isomerase (TIM): J3P73_12760.
* D-Fructose 1-phosphate <=> Glycerone phosphate + D-Glyceraldehyde (R02568, EC 4.1.2.13). Catalysed by fructose-bisphosphate aldolase, class I: J3P73_20715; fructose-bisphosphate aldolase, class II: J3P73_24940; fructose-bisphosphate aldolase, class I: J3P73_24630.
* D-Mannose => D-Mannose 6-phosphate. Protein N(pi)-phospho-L-histidine + D-Mannose <=> Protein histidine + D-Mannose 6-phosphate (R02630, EC 2.7.1.191). Catalysed by mannose PTS system EIIA component: J3P73_00170.
* 1,4-beta-D-Mannan => D-Mannose. 1,4-beta-D-Mannan + (n-1) H2O <=> n D-Mannose (R01332, EC 3.2.1.78). Catalysed by mannan endo-1,4-beta-mannosidase: J3P73_30135.
* L-Rhamnose <=> L-Rhamnulose (R02437, EC 5.3.1.14). Catalysed by L-rhamnose isomerase / sugar isomerase: rhaI (J3P73_30230).
* D-Sorbitol <=> D-Fructose. D-Sorbitol + NAD+ <=> D-Fructose + NADH + H+ (R00875, EC 1.1.1.14). Catalysed by L-iditol 2-dehydrogenase: J3P73_03835.
* alpha-D-Glucose <=> D-Fructose (R00878, EC 5.3.1.5). Catalysed by xylose isomerase: xylA (J3P73_21600).
* D-Allose 6-phosphate <=> D-Allulose 6-phosphate (R09030, EC 5.3.1.6). Catalysed by ribose 5-phosphate isomerase B: rpiB (J3P73_12920).
* L-Fucose => L-Fucono-1,5-lactone. L-Fucose + NAD+ <=> L-Fucono-1,5-lactone + NADH + H+ (R08926, EC 1.1.1.122). Catalysed by D-threo-aldose 1-dehydrogenase: J3P73_02970.
* L-Fuconate => 2-Dehydro-3-deoxy-L-fuconate. L-Fuconate <=> 2-Dehydro-3-deoxy-L-fuconate + H2O (R03688, EC 4.2.1.68). Catalysed by L-fuconate dehydratase: J3P73_31100.
* 2-Dehydro-3-deoxy-L-fuconate => 2,4-Diketo-3-deoxy-L-fuconate. 2-Dehydro-3-deoxy-L-fuconate + NAD+ <=> 2,4-Diketo-3-deoxy-L-fuconate + NADH + H+ (R10690, EC 1.1.1.434). Catalysed by 2-dehydro-3-deoxy-L-fuconate 4-dehydrogenase: J3P73_31105.
* Mannitol <=> D-Fructose. Mannitol + NAD+ <=> D-Fructose + NADH + H+ (R00868, EC 1.1.1.67). Catalysed by mannitol 2-dehydrogenase: J3P73_21800.
* D-Mannitol 1-phosphate <=> Mannitol. D-Mannitol 1-phosphate + H2O <=> Mannitol + Orthophosphate (R02167, EC 3.1.3.22). Catalysed by mannitol-1-/sugar-/sorbitol-6-phosphatase: J3P73_09215, J3P73_10560.

Modules complete in this genome
* GDP-L-Fuc biosynthesis, GDP-Man => GDP-L-Fuc (M01016)
